Glycolysis in Porphyra umbilicalis

Class: Carbohydrate degradation. Proteins placed by automatic annotation (unreviewed entries).

Sub-pathway: D-glyceraldehyde 3-phosphate and glycerone phosphate from D-glucose
Step 2 of 4: glucose-6-phosphate isomerase (EC 5.3.1.9). Genes: pgi (BU14_0399s0018, A0A1X6NW80), pgi (BU14_0254s0024, A0A1X6P2R5)
  alpha-D-glucose 6-phosphate = beta-D-fructose 6-phosphate [RHEA:11816]
Step 3 of 4: diphosphate--fructose-6-phosphate 1-phosphotransferase (EC 2.7.1.90). Genes: BU14_2128s0001 (A0A1X6NK85)
  beta-D-fructose 6-phosphate + diphosphate = beta-D-fructose 1,6-bisphosphate + phosphate + H(+) [RHEA:13613]
Step 3 of 4: 6-phosphofructokinase (EC 2.7.1.11). Genes: BU14_0835s0007 (A0A1X6NNQ8), BU14_0333s0011 (A0A1X6NYF5)
  beta-D-fructose 6-phosphate + ATP = beta-D-fructose 1,6-bisphosphate + ADP + H(+) [RHEA:16109]
Step 4 of 4: fructose-bisphosphate aldolase (EC 4.1.2.13). Genes: BU14_0482s0016 (A0A1X6NTT7), BU14_0450s0004 (A0A1X6NUI7), BU14_0256s0023 (A0A1X6P2I5), BU14_0096s0001 (A0A1X6PD89)
  beta-D-fructose 1,6-bisphosphate = D-glyceraldehyde 3-phosphate + dihydroxyacetone phosphate [RHEA:14729]

Sub-pathway: D-glyceraldehyde 3-phosphate from glycerone phosphate
Step 1 of 1: triose-phosphate isomerase (EC 5.3.1.1). Genes: BU14_0709s0010 (A0A1X6NQ54), BU14_0340s0003 (A0A1X6NY16)
  D-glyceraldehyde 3-phosphate = dihydroxyacetone phosphate [RHEA:18585]

Sub-pathway: pyruvate from D-glyceraldehyde 3-phosphate
Step 2 of 5: phosphoglycerate kinase (EC 2.7.2.3). Genes: BU14_1817s0001 (A0A1X6NKN9), BU14_0438s0011 (A0A1X6NV73)
  (2R)-3-phosphoglycerate + ATP = (2R)-3-phospho-glyceroyl phosphate + ADP [RHEA:14801]
Step 3 of 5: phosphoglycerate mutase (2,3-diphosphoglycerate-dependent) (EC 5.4.2.11); phosphoglycerate mutase (2,3-diphosphoglycerate-independent) (EC 5.4.2.12). Genes: pgmA (J7F8L7)
  (2R)-2-phosphoglycerate = (2R)-3-phosphoglycerate [RHEA:15901]
Step 5 of 5: pyruvate kinase (EC 2.7.1.40). Genes: BU14_1804s0001 (A0A1X6NKQ1), BU14_1688s0001 (A0A1X6NKY4)
  pyruvate + ATP = phosphoenolpyruvate + ADP + H(+) [RHEA:18157]

Not placed at a step:
Other members. Genes: BU14_3097s0001 (A0A1X6NI29), BU14_2805s0001 (A0A1X6NIJ7), BU14_2042s0001 (A0A1X6NK07), BU14_0760s0007 (A0A1X6NP38), BU14_0519s0001 (A0A1X6NSN3), BU14_0333s0028 (A0A1X6NYM1), BU14_0289s0016 (A0A1X6P0T5), BU14_0164s0005 (A0A1X6P858)
